16S rRNA modification in Amphibacillus xylanus NBRC 15112

Genome GCF_000307165.1 (Bacilli); 11 of 16 orthologous groups present.

- RsmA, 16S rRNA A1518 and A1519 N6-dimethyltransferase RsmA/KsgA/DIM1 (COG0030; EC 2.1.1.182): AXY_RS00225 (WP_015008783.1, 289 aa)
- RsmB, 16S rRNA C967 or C1407 C5-methylase, RsmB/RsmF family (COG0144; EC 2.1.1.176): AXY_RS07895 (WP_015010275.1, 452 aa)
- RsmC, 16S rRNA G1207 or 23S rRNA G1835 methylase RsmC/RlmG (COG2813; EC 2.1.1.172;EC 2.1.1.174): AXY_RS00645 (WP_015008853.1, 199 aa)
- RsmD, 16S rRNA G966 N2-methylase RsmD (COG0742; EC 2.1.1.171): AXY_RS08190 (WP_015010334.1, 189 aa)
- RsmE, 16S rRNA U1498 N3-methylase RsmE (COG1385; EC 2.1.1.193): AXY_RS05680 (WP_015009840.1, 249 aa)
- RsmG, 16S rRNA G527 N7-methylase RsmG (COG0357; EC 2.1.1.170): AXY_RS12085 (WP_015011115.1, 239 aa)
- RmsH, 16S rRNA C1402 N4-methylase RsmH (COG0275; EC 2.1.1.199): AXY_RS04475 (WP_015009601.1, 193 aa), AXY_RS08140 (WP_015010324.1, 325 aa)
- RsmI, 16S rRNA C1402 (ribose-2'-O) methylase RsmI (COG0313; EC 2.1.1.198): AXY_RS00195 (WP_015008777.1, 292 aa)
- RimM, 16S rRNA maturation factor RimM (COG0806): AXY_RS07775 (WP_015010252.1, 170 aa)
- RsuA, 16S rRNA U516 or 23S rRNA U2605 pseudouridylate synthase RsuA (COG1187; EC 5.4.99.19): AXY_RS04585 (WP_015009621.1, 237 aa), AXY_RS06270 (WP_015009952.1, 247 aa)
- YbeY, 16S rRNA maturation RNase YbeY (COG0319): AXY_RS05730 (WP_015009850.1, 156 aa)
Not found in this genome: IMP4 (COG2136), Nop10 (COG2260), Tsr3 (COG2042), GAR1 (COG3277), RlmE (COG0293)
